A KEGG organism pathway
Organism: Arcticibacterium luteifluviistationis (Prokaryotes > Bacteria > Bacteroidota > Arcticibacterium)
Derived from the reference map by orthology, which does not show that the pathway is active here.

[Reactions]
* Acetyl-CoA <=> Acetoacetyl-CoA. 2 Acetyl-CoA <=> CoA + Acetoacetyl-CoA (R00238, EC 2.3.1.9). Catalysed by acetyl-CoA C-acetyltransferase: DJ013_06700, DJ013_07880.
* Succinate semialdehyde => Succinate. Succinate semialdehyde + NAD+ + H2O <=> Succinate + NADH + H+ (R00713, EC 1.2.1.16). Catalysed by succinate-semialdehyde dehydrogenase / glutarate-semialdehyde dehydrogenase: DJ013_18170.
* Succinate semialdehyde => Succinate. Succinate semialdehyde + NADP+ + H2O <=> Succinate + NADPH + H+ (R00714, EC 1.2.1.16, 1.2.1.79). Catalysed by succinate-semialdehyde dehydrogenase / glutarate-semialdehyde dehydrogenase: DJ013_18170.
* Succinate <=> Fumarate. Quinone + Succinate <=> Hydroquinone + Fumarate (R02164, EC 1.3.5.1). Catalysed by succinate dehydrogenase flavoprotein subunit: DJ013_15490; succinate dehydrogenase iron-sulfur subunit: DJ013_15495.
* Pyruvate => (S)-2-Acetolactate. (S)-2-Acetolactate + CO2 <=> 2 Pyruvate (R00226, EC 2.2.1.6). Catalysed by acetolactate synthase I/II/III large subunit: DJ013_09865, ilvB (DJ013_17655); acetolactate synthase I/III small subunit: ilvN (DJ013_17665).
* Crotonoyl-CoA => Butanoyl-CoA. Butanoyl-CoA + NAD+ <=> Crotonoyl-CoA + NADH + H+ (R01171, EC 1.3.1.44). Catalysed by enoyl-[acyl-carrier protein] reductase / trans-2-enoyl-CoA reductase (NAD+): DJ013_04570.
* Crotonoyl-CoA <=> (S)-3-Hydroxybutanoyl-CoA. (S)-3-Hydroxybutanoyl-CoA <=> Crotonoyl-CoA + H2O (R03026, EC 4.2.1.150). Catalysed by short-chain-enoyl-CoA hydratase: DJ013_18805.
* (S)-3-Hydroxybutanoyl-CoA <=> Acetoacetyl-CoA. (S)-3-Hydroxybutanoyl-CoA + NAD+ <=> Acetoacetyl-CoA + NADH + H+ (R01975, EC 1.1.1.35). Catalysed by 3-hydroxyacyl-CoA dehydrogenase: DJ013_15470.

The pathway described above: Butanoate metabolism - Arcticibacterium luteifluviistationis
KEGG pathway als00650
Class: Metabolism > Carbohydrate metabolism
